MapMan bin: RNA biosynthesis > RNA polymerase II-dependent transcription > RNA polymerase-II assembly and nuclear import > nuclear import factor (GPN2/QQT1)
Species: Miscanthus sinensis
Database: MapMan bin assignment (PLAZA 5.0)
Identifier: 15.3.1.4
Parent bin: RNA biosynthesis > RNA polymerase II-dependent transcription > RNA polymerase-II assembly and nuclear import

Genes assigned to this bin (2):
- Misin07G358000
- Misin08G163800
